One subsystem of EMBL GEMs Bdellovibrio exovorus JSS, a genome-scale metabolic model of Bdellovibrio exovorus JSS: 88 reactions and 70 genes.
The model file names no subsystems; reactions are grouped by the subsystem or pathway that their identifiers have in BiGG, VMH, KEGG or MetaCyc, so a group may be only a fragment of its pathway.

- 4-amino-4-deoxychorismate -> 4-Aminobenzoate + H+ + Pyruvate in the cytosol. 4-aminobenzoate synthase (EC 4.1.3.38), encoded by WP_015471063.1.
- 4-Aminobenzoate + 6-hydroxymethyl-dihydropterin pyrophosphate -> Dihydropteroate + Diphosphate in the cytosol. Dihydropteroate synthase (EC 2.5.1.15), encoded by WP_015469506.1.
- ATP + Dihydropteroate + L-Glutamate -> ADP + 7,8-Dihydrofolate + H+ + Phosphate in the cytosol. Dihydrofolate synthase (EC 6.3.2.17), encoded by WP_015469506.1 or WP_015469507.1.
- 7,8-Dihydrofolate + H+ + Nicotinamide adenine dinucleotide phosphate - reduced <-> Nicotinamide adenine dinucleotide phosphate + 5,6,7,8-Tetrahydrofolate in the cytosol. Dihydrofolate reductase (EC 1.5.1.3), encoded by WP_015470742.1.
- Glyceraldehyde 3-phosphate + H+ + Pyruvate -> CO2 + 1-deoxy-D-xylulose 5-phosphate in the cytosol. 1-deoxy-D-xylulose 5-phosphate synthase (EC 2.2.1.7), no gene assigned.
- 1-deoxy-D-xylulose 5-phosphate + Nicotinamide adenine dinucleotide + O-Phospho-4-hydroxy-L-threonine -> CO2 + H+ + 2 H2O + Nicotinamide adenine dinucleotide - reduced + Pyridoxine 5'-phosphate + Phosphate in the cytosol. Pyridoxine 5'-phosphate synthase, encoded by WP_015468722.1 and WP_015470075.1.
- O2 + Pyridoxine 5'-phosphate -> Hydrogen peroxide + Pyridoxal 5'-phosphate in the cytosol. Pyridoxine 5'-phosphate oxidase (EC 1.4.3.5), encoded by WP_015469644.1.
- D-Alanine + Pyridoxal 5'-phosphate -> Pyridoxamine 5'-phosphate + Pyruvate in the cytosol. D-alanine transaminase, encoded by WP_015470032.1.
- H2O + O2 + Pyridoxamine 5'-phosphate -> Hydrogen peroxide + Ammonium + Pyridoxal 5'-phosphate in the cytosol. Pyridoxamine 5'-phosphate oxidase (EC 1.4.3.5), encoded by WP_015469644.1.
- L-Alanine + Pyridoxal 5'-phosphate -> Pyridoxamine 5'-phosphate + Pyruvate in the cytosol. Alanine transaminase, encoded by WP_015470032.1.
- L-Aspartate + H+ -> Beta-Alanine + CO2 in the cytosol. Aspartate 1-decarboxylase (EC 4.1.1.15), encoded by WP_015470971.1.
- Beta-Alanine + ATP + (R)-Pantoate -> AMP + H+ + (R)-Pantothenate + Diphosphate in the cytosol. Pantothenate synthase (EC 6.3.2.1), encoded by WP_015469544.1 or WP_015470968.1.
- ATP + (R)-Pantothenate -> D-4'-Phosphopantothenate + ADP + H+ in the cytosol. Pantothenate kinase (EC 2.7.1.33), encoded by WP_015470454.1 or WP_015470970.1.
- D-4'-Phosphopantothenate + CTP + L-Cysteine -> N-((R)-4-Phosphopantothenoyl)-L-cysteine + CMP + H+ + Diphosphate in the cytosol. Phosphopantothenate-cysteine ligase (EC 6.3.2.5), encoded by WP_015470969.1.
- N-((R)-4-Phosphopantothenoyl)-L-cysteine + H+ -> CO2 + Pantetheine 4'-phosphate in the cytosol. Phosphopantothenoylcysteine decarboxylase (EC 4.1.1.36), encoded by WP_015470969.1.
- ATP + H+ + Pantetheine 4'-phosphate -> Dephospho-CoA + Diphosphate in the cytosol. Pantetheine-phosphate adenylyltransferase (EC 2.7.7.3), encoded by WP_015470781.1.
- ATP + Dephospho-CoA -> ADP + Coenzyme A + H+ in the cytosol. Dephospho-CoA kinase (EC 2.7.1.24), encoded by WP_015470703.1.
- L-Aspartate + Ubiquinone-8 -> H+ + Iminoaspartate + Ubiquinol-8 in the cytosol. L-aspartate oxidase, encoded by WP_015470684.1.
- Dihydroxyacetone phosphate + Iminoaspartate -> 2 H2O + Phosphate + Quinolinate in the cytosol. Quinolinate synthase (EC 2.5.1.72), encoded by WP_015468908.1.
- 2 H+ + 5-Phospho-alpha-D-ribose 1-diphosphate + Quinolinate -> CO2 + Nicotinate D-ribonucleotide + Diphosphate in the cytosol. Nicotinate-nucleotide diphosphorylase (carboxylating) (EC 2.4.2.19), encoded by WP_015470533.1.
- L-Aspartate + Menaquinone 8 -> H+ + Iminoaspartate + Menaquinol 8 in the cytosol. L-aspartate oxidase, encoded by WP_015470684.1.
- L-Aspartate + Fumarate -> H+ + Iminoaspartate + Succinate in the cytosol. L-aspartate oxidase (EC 1.5.99), encoded by WP_015470684.1.
- L-Aspartate + O2 -> H+ + Hydrogen peroxide + Iminoaspartate in the cytosol. L-aspartate oxidase (EC 1.4.3.16), encoded by WP_015470684.1.
- Dethiobiotin + 2 Sulfur <-> Biotin + Hydrogen sulfide in the cytosol. Biotin synthase (EC 2.8.1.6), no gene assigned.
- Chorismate -> 4-Hydroxybenzoate + Pyruvate in the cytosol. Chorismate pyruvate lyase (EC 4.1.3.40), encoded by WP_083860517.1.
- D-Erythrose 4-phosphate + H2O + Nicotinamide adenine dinucleotide <-> 4-Phospho-D-erythronate + 2 H+ + Nicotinamide adenine dinucleotide - reduced in the cytosol. Erythrose 4-phosphate dehydrogenase (EC 1.2.1.72), encoded by WP_015469537.1.
- 4-Phospho-D-erythronate + Nicotinamide adenine dinucleotide <-> H+ + Nicotinamide adenine dinucleotide - reduced + 2-Oxo-3-hydroxy-4-phosphobutanoate in the cytosol. Erythronate 4-phosphate (4per) dehydrogenase (EC 1.1.1.290), encoded by WP_041575958.1.
- L-Glutamate + 2-Oxo-3-hydroxy-4-phosphobutanoate <-> 2-Oxoglutarate + O-Phospho-4-hydroxy-L-threonine in the cytosol. O-Phospho-4-hydroxy-L-threonine:2-oxoglutarate aminotransferase (EC 2.6.1.52), no gene assigned.
- 2-Oxoglutarate + H+ + Thiamine diphosphate -> CO2 + Succinate semialdehyde-thiamin diphosphate anion in the cytosol. 2-oxoglutarate decarboxylase (EC 4.1.1.71), no gene assigned.
- Isochorismate + Succinate semialdehyde-thiamin diphosphate anion -> 2-Succinyl-6-hydroxy-2,4-cyclohexadiene-1-carboxylate + Pyruvate + Thiamine diphosphate in the cytosol. 2-succinyl-6-hydroxy-2,4-cyclohexadiene 1-carboxylate synthase, encoded by WP_083860468.1.
- 2-Succinyl-6-hydroxy-2,4-cyclohexadiene-1-carboxylate -> H2O + O-Succinylbenzoate in the cytosol. O-succinylbenzoate-CoA synthase (EC 4.2.1.113), no gene assigned.
- ATP + Coenzyme A + O-Succinylbenzoate -> AMP + Diphosphate + O-Succinylbenzoyl-CoA in the cytosol. O-succinylbenzoate-CoA ligase (EC 6.2.1.26), encoded by WP_015469291.1.
- O-Succinylbenzoyl-CoA -> Coenzyme A + 1,4-Dihydroxy-2-naphthoate in the cytosol. Naphthoate synthase (EC 4.1.3.36), encoded by WP_015469562.1.
- 1,4-Dihydroxy-2-naphthoate + H+ + All-trans-Octaprenyl diphosphate -> 2-Demethylmenaquinol 8 + CO2 + Diphosphate in the cytosol. 1,4-dihydroxy-2-naphthoate octaprenyltransferase (EC 2.5.1.74), encoded by WP_015469289.1.
- 2-Demethylmenaquinol 8 + S-Adenosyl-L-methionine -> S-Adenosyl-L-homocysteine + H+ + Menaquinol 8 in the cytosol. S-adenosylmethione:2-demthylmenaquinole methyltransferase (menaquinone 8) (EC 2.1.1.163), encoded by WP_015469191.1.
- H+ + Nicotinamide adenine dinucleotide phosphate - reduced + Riboflavin -> Nicotinamide adenine dinucleotide phosphate + Reduced riboflavin in the cytosol. Flavin reductase (EC 1.5.1.41), encoded by WP_015470991.1.
- H+ + Nicotinamide adenine dinucleotide - reduced + Riboflavin -> Nicotinamide adenine dinucleotide + Reduced riboflavin in the cytosol. Flavin reductase (NAD) (EC 1.5.1.41), encoded by WP_015470991.1.
- ATP + GDP -> AMP + H+ + Guanosine 3',5'-bis(diphosphate) in the cytosol. GDP diphosphokinase (EC 2.7.6.5), encoded by WP_015470242.1.
- H2O + Guanosine 3',5'-bis(diphosphate) -> GDP + Diphosphate in the cytosol. Guanosine-3',5'-bis(diphosphate) 3'-diphosphatase (EC 3.1.7.2), encoded by WP_015469610.1.
- GTP + H2O -> 2-Amino-4-hydroxy-6-(erythro-1,2,3-trihydroxypropyl)dihydropteridine triphosphate + Formate + H+ in the cytosol. GTP cyclohydrolase I (EC 3.5.4.16), encoded by WP_015469657.1 or WP_015470724.1.
- 2-Amino-4-hydroxy-6-(erythro-1,2,3-trihydroxypropyl)dihydropteridine triphosphate + H2O -> Dihydroneopterin monophosphate + H+ + Diphosphate in the cytosol. Dihydroneopterin triphosphate pyrophosphatase (EC 3.6.1.67), encoded by WP_015469383.1 or WP_015469753.1 or WP_015469927.1 or WP_015470572.1.
- Dihydroneopterin monophosphate + H2O -> Dihydroneopterin + Phosphate in the cytosol. Dihydroneopterin monophosphate dephosphorylase (EC 3.6.1.-), encoded by WP_015468894.1 or WP_015469753.1 or WP_015469927.1 or WP_015470572.1.
- Dihydroneopterin <-> 6-hydroxymethyl dihydropterin + Glycolaldehyde in the cytosol. Dihydroneopterin aldolase reversible (EC 4.1.2.25), encoded by WP_015468771.1.
- 6-hydroxymethyl dihydropterin + ATP -> 6-hydroxymethyl-dihydropterin pyrophosphate + AMP + H+ in the cytosol. 6-hydroxymethyl-dihydropterin pyrophosphokinase (EC 2.7.6.3), no gene assigned.
- ATP + GTP -> AMP + Guanosine 3'-diphosphate 5'-triphosphate + H+ in the cytosol. GTP diphosphokinase (EC 2.7.6.5), encoded by WP_015470242.1.
- Guanosine 3'-diphosphate 5'-triphosphate + H2O -> GTP + Diphosphate in the cytosol. Guanosine 3'-diphosphate 5'-triphosphate 3'-diphosphatase (EC 3.1.7.2), encoded by WP_015469610.1.
- Guanosine 3'-diphosphate 5'-triphosphate + H2O -> H+ + Phosphate + Guanosine 3',5'-bis(diphosphate) in the cytosol. Guanosine-5'-triphosphate,3'-diphosphate diphosphatase (EC 3.6.1.40), encoded by WP_015469048.1.
- Chorismate <-> Isochorismate in the cytosol. Isochorismate synthase (EC 5.4.4.2), encoded by WP_083860467.1.
- Isopentenyl diphosphate <-> Dimethylallyl diphosphate in the cytosol. Isopentenyl-diphosphate D-isomerase (EC 5.3.3.2), encoded by WP_015470207.1.
- Dimethylallyl diphosphate + Isopentenyl diphosphate -> Geranyl diphosphate + Diphosphate in the cytosol. Dimethylallyltranstransferase (EC 2.5.1.1), encoded by WP_015471009.1.
- Geranyl diphosphate + Isopentenyl diphosphate -> Farnesyl diphosphate + Diphosphate in the cytosol. Geranyltranstransferase (EC 2.5.1.10), encoded by WP_015471009.1.
- Farnesyl diphosphate + H2O + Protoheme -> Heme O + Diphosphate in the cytosol. Heme O synthase (EC 2.5.1.-), encoded by WP_015469162.1.
- Farnesyl diphosphate + 5 Isopentenyl diphosphate -> All-trans-Octaprenyl diphosphate + 5 Diphosphate in the cytosol. Octaprenyl pyrophosphate synthase (EC 2.5.1.90), encoded by WP_015470813.1.
- Farnesyl diphosphate + 8 Isopentenyl diphosphate -> 8 Diphosphate + Undecaprenyl diphosphate in the cytosol. Undecaprenyl diphosphate synthase (EC 2.5.1, 2.5.1.31, 2.5.1.), encoded by WP_015468842.1.
- H+ + Octanoyl-ACP (n-C8:0ACP) -> Acyl carrier protein + Octanoate (protein bound) in the cytosol. Lipoyl(octanoyl) transferase, encoded by WP_015469405.1.
- [4Fe-4S] iron-sulfur cluster + 2 S-Adenosyl-L-methionine + H+ + Nicotinamide adenine dinucleotide + Octanoate (protein bound) -> [2Fe-2S] iron-sulfur cluster + 2 5'-Deoxyadenosine + 2 Fe2+ + Lipoate (protein bound) + 2 L-Methionine + Nicotinamide adenine dinucleotide - reduced in the cytosol. Lipoate synthase, encoded by WP_015469408.1.
- [2Fe-2S] iron-sulfur cluster + S-Adenosyl-L-methionine + Dethiobiotin -> [2Fe-1S] desulfurated iron-sulfur cluster + Biotin + 5'-Deoxyadenosine + H+ + L-Methionine in the cytosol. Biotin synthase, no gene assigned.
- [2Fe-1S] desulfurated iron-sulfur cluster + IscS with bound sulfur + IscU scaffold protein -> 4 H+ + IscS sulfur acceptor protein + IscU with bound [2Fe-2S] cluster in the cytosol. ISC [2Fe-2S] regeneration, encoded by WP_015470071.1 and WP_015471018.1.
- L-Cysteine + IscS sulfur acceptor protein -> L-Alanine + IscS with bound sulfur in the cytosol. ISC Cysteine desulfuration, encoded by WP_015470071.1.
- Flavin adenine dinucleotide reduced + 2 Fe2+ + 2 IscS with bound sulfur + IscU with bound [2Fe-2S] cluster -> Flavin adenine dinucleotide oxidized + 6 H+ + 2 IscS sulfur acceptor protein + IscU with two bound [2Fe-2S] clusters in the cytosol. ISC [2Fe-2S] Synthesis II, encoded by WP_015470071.1 and WP_015471018.1.
- Flavin adenine dinucleotide reduced + 2 H+ + IscU with two bound [2Fe-2S] clusters -> Flavin adenine dinucleotide oxidized + IscU with bound [4Fe-4S] cluster in the cytosol. ISC [4Fe-4S] Reduction, encoded by WP_015470071.1 and WP_015471018.1.
- 4 H+ + IscU with bound [4Fe-4S] cluster -> [4Fe-4S] iron-sulfur cluster + IscU scaffold protein in the cytosol. ISC [4Fe-4S] Transfer, encoded by WP_015470071.1 and WP_015471018.1.
- 4 H+ + IscU with bound [2Fe-2S] cluster -> [2Fe-2S] iron-sulfur cluster + IscU scaffold protein in the cytosol. ISC [2Fe-2S] Transfer, encoded by WP_015470071.1 and WP_015471018.1.
- [2Fe-1S] desulfurated iron-sulfur cluster + ATP + H2O + SufBCD scaffold complex + SufSE with bound sulfur -> ADP + 5 H+ + Phosphate + SufBCD with bound [2Fe-2S] cluster + SufSE sulfur acceptor complex in the cytosol. SUF [2Fe-2S] regeneration, encoded by WP_015470052.1 and WP_015471019.1 and WP_015471020.1 and WP_015471022.1 and WP_041575257.1.
- 4 H+ + SufBCD with bound [2Fe-2S] cluster -> [2Fe-2S] iron-sulfur cluster + SufBCD scaffold complex in the cytosol. SUF [2Fe-2S] Transfer, no gene assigned.
- L-Cysteine + SufSE sulfur acceptor complex -> L-Alanine + SufSE with bound sulfur in the cytosol. SUF Cysteine desulfuration, encoded by WP_015470052.1 and WP_015471019.1.
- 5'-Deoxyadenosine + H2O -> 5'-deoxyribose + Adenine in the cytosol. 5'-deoxyadenosine nuclosidase, no gene assigned.
- Fe2+ + Protoporphyrin -> 2 H+ + Protoheme in the cytosol. Ferrochelatase (EC 4.99.1.1), encoded by WP_015470375.1.
- 3-Methyl-2-oxobutanoate + H2O + 5,10-Methylenetetrahydrofolate -> 2-Dehydropantoate + 5,6,7,8-Tetrahydrofolate in the cytosol. 3-methyl-2-oxobutanoate hydroxymethyltransferase (EC 2.1.2.11), encoded by WP_015470967.1.
- 2-Dehydropantoate + H+ + Nicotinamide adenine dinucleotide phosphate - reduced -> Nicotinamide adenine dinucleotide phosphate + (R)-Pantoate in the cytosol. 2-dehydropantoate 2-reductase (EC 1.1.1.169), no gene assigned.
- H2O + Nicotinamide adenine dinucleotide -> AMP + 2 H+ + NMN in the cytosol. NAD diphosphatase (EC 3.6.1.9), encoded by WP_015468779.1.
- ATP + H+ + NMN -> Nicotinamide adenine dinucleotide + Diphosphate in the cytosol. Nicotinamide-nucleotide adenylyltransferase (EC 2.7.7.18), encoded by WP_015471236.1.
- ATP + Nicotinamide adenine dinucleotide -> ADP + H+ + Nicotinamide adenine dinucleotide phosphate in the cytosol. NAD kinase (EC 2.7.1.23), encoded by WP_015470708.1.
- H2O + NMN -> Phosphate + N Ribosylnicotinamide C11H15N2O5 in the extracellular space. Nmn hydrolysis (EC 3.1.3.5), encoded by WP_015469808.1.
- ATP + Riboflavin -> ADP + FMN + H+ in the cytosol. Riboflavin kinase (EC 2.7.1.26), encoded by WP_015469633.1.
- ATP + FMN + H+ -> Flavin adenine dinucleotide oxidized + Diphosphate in the cytosol. FMN adenylyltransferase (EC 2.7.7.2), encoded by WP_015469633.1.
- ATP + Thiamin -> ADP + H+ + Thiamin monophosphate in the cytosol. Thiamine kinase (EC 2.7.1.89), no gene assigned.
- ATP + Thiamin monophosphate -> ADP + Thiamine diphosphate in the cytosol. Thiamine-phosphate kinase (EC 2.7.4.16), no gene assigned.
- Coproporphyrinogen III + 2 H+ + O2 -> 2 CO2 + 2 H2O + Protoporphyrinogen IX in the cytosol. Coproporphyrinogen oxidase (O2 required) (EC 1.3.3.3), encoded by WP_015471279.1.
- 1.5 O2 + Protoporphyrinogen IX -> 3 H2O + Protoporphyrin in the cytosol. Protoporphyrinogen oxidase (aerobic) (EC 1.3.3.4), encoded by WP_015468794.1 or WP_015470376.1.
- 2 S-Adenosyl-L-methionine + Coproporphyrinogen III -> 2 CO2 + 2 5'-Deoxyadenosine + 2 L-Methionine + Protoporphyrinogen IX in the cytosol. Oxygen Independent coproporphyrinogen-III oxidase (EC 1.3.99.22), encoded by WP_041575188.1.
- L-Glutamate 1-semialdehyde <-> 5-Amino-4-oxopentanoate in the cytosol. Glutamate-1-semialdehyde aminotransferase (EC 5.4.3.8), encoded by WP_015470381.1.
- 2 5-Amino-4-oxopentanoate -> H+ + 2 H2O + Porphobilinogen in the cytosol. Porphobilinogen synthase (EC 4.2.1.24), encoded by WP_015470384.1.
- H2O + 4 Porphobilinogen -> Hydroxymethylbilane + 4 Ammonium in the cytosol. Hydroxymethylbilane synthase (EC 4.3.1.8), encoded by WP_015470382.1.
- Hydroxymethylbilane -> H2O + Uroporphyrinogen III in the cytosol. Uroporphyrinogen-III synthase (EC 4.2.1.75), no gene assigned.
- 4 H+ + Uroporphyrinogen III -> 4 CO2 + Coproporphyrinogen III in the cytosol. Uroporphyrinogen decarboxylase (uroporphyrinogen III) (EC 4.1.1.37), encoded by WP_015470378.1.
- L-Glutamyl-tRNA(Glu) + H+ + Nicotinamide adenine dinucleotide phosphate - reduced -> L-Glutamate 1-semialdehyde + Nicotinamide adenine dinucleotide phosphate + TRNA (Glu) in the cytosol. Glutamyl-tRNA reductase (EC 1.2.1.70), no gene assigned.
- ATP + L-Glutamate + TRNA (Glu) -> AMP + L-Glutamyl-tRNA(Glu) + Diphosphate in the cytosol. Glutamyl-tRNA synthetase (EC 6.1.1.24), encoded by WP_015469736.1.

Subsystem: Cofactor and Prosthetic Group Biosynthesis